Proteoglycans in cancer - Neomonachus schauinslandi (Hawaiian monk seal)
KEGG pathway nsu05205
Organism: Neomonachus schauinslandi (Hawaiian monk seal) (Eukaryotes > Animals > Mammals > Carnivora)
Projected from a reference pathway through KEGG orthologs, so not all of it need apply to this organism.
Class: Human Diseases > Cancer: overview

Interactions and regulation (reference wiring, genes placed by orthology):
- Key: -> activation, -| inhibition, => induced expression, =| repressed expression, --- binding, -+- dissociation, ..> indirect effect, -/- lost interaction, ... state change.
- HPSE/HPSE2 ... SDC1
- SDC1 -> MAPK1/MAPK3 (phosphorylation, indirect effect)
- MAPK1/MAPK3 => MMP9; PLAU; PLAUR (indirect effect)
- MMP9 -| SDC1
- ERBB2 -> GRB2
- ERBB2 --- CD44
- CD44 -> VAV3/VAV2/VAV1
- CD44 --- Hyaluronic acid
- VAV3/VAV2/VAV1 -> RAC1/110572663 [RAC1]
- GRB2 -> HRAS group (HRAS, KRAS, NRAS, RRAS, RRAS2, MRAS, 123323805 [HRAS]) (indirect effect)
- HRAS group -> BRAF/RAF1/ARAF
- BRAF/RAF1/ARAF -> MAP2K1/MAP2K2 (phosphorylation)
- MAP2K1/MAP2K2 -> MAPK1/MAPK3 (phosphorylation)
- SRC -> CTTN/HCLS1 (phosphorylation)
- COL1A2/COL1A1 -> ITGA2/ITGB1
- VTN -> ITGAV/ITGB3
- VTN --- Heparan sulfate
- Heparan sulfate --- ITGA2/ITGB1
- SDC1 -> ITGAV/ITGB3
- CD44 --- CDC42/110577050 [CDC42]/123325993 [CDC42]; IQGAP1
- IQGAP1 -> MAPK1/MAPK3
- MAPK1/MAPK3 phosphorylates ELK1 and ESR1/110583746 [ESR1]
- ESR1/110583746 [ESR1] => CCND1
- ELK1 => CCND1
- CDC42/110577050 [CDC42]/123325993 [CDC42] -> PAK1
- PAK1 --- FLNA; TIAM1
- TIAM1 -> RAC1/110572663 [RAC1]
- RAC1/110572663 [RAC1] ..> PAK1
- the complex of CDC42/110577050 [CDC42]/123325993 [CDC42] + IQGAP1 --- ACTB/ACTG1
- FN1 --- Heparan sulfate
- FN1 -> ITGAV/ITGB5
- Binding domain for HGF in heparin/heparan sulfate --- HGF
- HGF -> MET
- MET -> GAB1; GRB2
- BRAF/RAF1/ARAF -> MAPK1/MAPK3 (phosphorylation, indirect effect)
- GAB1 -> PIK3CB group (PIK3CB, PIK3CD, PIK3CA, PIK3R2, PIK3R1, 110575009 [PIK3R1_2_3])
- PIK3CB group -> AKT1/AKT3/AKT2 (phosphorylation, indirect effect)
- CD44 -> TIAM1; ARHGEF1; ARHGEF12
- ARHGEF12 -> RHOA/110571294 [RHOA]
- RHOA/110571294 [RHOA] -> PLCE1
- PLCE1 ..> ITPR1/ITPR2/ITPR3
- ITPR1/ITPR2/ITPR3 -> CAMK2D group (CAMK2D, CAMK2A, CAMK2G, CAMK2B) (indirect effect)
- CAMK2D group phosphorylates FLNA
- ARHGEF1 --- RHOA/110571294 [RHOA]
- RHOA/110571294 [RHOA] --- ROCK1/ROCK2
- ROCK1/ROCK2 ..> ANK2/ANK3
- ROCK1/ROCK2 -> GAB1; SLC9A1; PPP1CA group (PPP1CA, PPP1CB, PPP1CC, PPP1R12A, PPP1R12B) (phosphorylation)
- ANK2/ANK3 --- TIAM1
- FN1 -> ITGA5/ITGB1; SDC2
- SDC2 -> EZR; RDX; MSN
- EZR -> ACTB/ACTG1
- MSN -> ACTB/ACTG1
- RDX -> ACTB/ACTG1
- SDC1 -> WNT1
- WNT1 -> FZD2 group (FZD2, FZD3, FZD4, FZD8, FZD5, FZD6, FZD1, FZD7, FZD10, FZD9)
- FZD2 group -> CTNNB1 (indirect effect)
- CD44 --- ANK2/ANK3
- ANK2/ANK3 -> ITPR1/ITPR2/ITPR3
- CD44 --- NANOG; TWIST2/TWIST1
- NANOG --- the complex of DDX5 + DROSHA; STAT3
- FN1 --- Binding domain for FGF2 in heparin/heparan sulfate
- FN1 -> SDC4
- Binding domain for FGF2 in heparin/heparan sulfate --- FGF2
- FGF2 -> FGFR1
- FGFR1 -> FRS2; PLCG1/PLCG2
- PLCG1/PLCG2 -> PRKCA/PRKCB/PRKCG (indirect effect)
- FRS2 -> the complex of GRB2 + PTPN11/110575329 [PTPN11] (indirect effect)
- the complex of GRB2 + PTPN11/110575329 [PTPN11] -> SOS1/SOS2
- SOS1/SOS2 -> HRAS group
- HRAS group -> MAPK1/MAPK3 (phosphorylation, indirect effect)
- ITGA5/ITGB1 -> SRC
- SRC -> PTK2
- SDC4 -> PRKCA; NUDT16L1; PXN; PTK2
- the complex of EGFR + CAV1/CAV2/CAV3 ..> CD63/123323374 [CD63]
- Binding domain for FGF2 in heparin/heparan sulfate --- HBEGF
- FGFR1 -> MAPK1/MAPK3 (phosphorylation, indirect effect)
- HBEGF -> EGFR
- EGFR -> MAPK1/MAPK3 (phosphorylation, indirect effect)
- GPC1 -> HBEGF; FGF2
- DCN --- IGF1; EGFR; the complex of TLR2/110588386 [TLR2] + TLR4; ERBB2/ERBB3/ERBB4; MET
- DCN -| TGFB1
- IGF1 --- IGF1R
- IGF1R -> PIK3CB group (phosphorylation)
- PIK3CB group -> PDPK1 (indirect effect)
- AKT1/AKT3/AKT2 -> MTOR (indirect effect)
- MTOR -> RPS6KB2/RPS6KB1 (phosphorylation)
- RPS6KB2/RPS6KB1 -> the complex of EIF4B + RPS6 group (RPS6, 110571790 [RP-S6e], 110578445 [RP-S6e], 110582265 [RP-S6e])
- PDPK1 -> RPS6KB2/RPS6KB1 (indirect effect)
- EGFR -> CASP3; MAPK1/MAPK3 (indirect effect)
- MAPK1/MAPK3 => CDKN1A (indirect effect)
- ERBB2/ERBB3/ERBB4 -| CTNNB1; MYC; HIF1A (indirect effect)
- MYC => TFAP4
- TFAP4 -| CDKN1A
- CTNNB1 => VEGFA
- HIF1A => VEGFA
- the complex of TLR2/110588386 [TLR2] + TLR4 => PDCD4; TNF; IL12B (indirect effect)
- MET --- CBL
- CBL -| MYC; CTNNB1; HIF1A (indirect effect)
- CBL => TIMP3; THBS1 (indirect effect)
- THBS1 -| MMP2; MMP9
- MMP2 -| VEGFA
- VEGFA -| KDR
- MMP9 -| VEGFA
- TIMP3 -| MMP2; MMP9
- Heparan sulfate --- WNT1 group (WNT1, WNT2B, WNT2, WNT3, WNT4, WNT5B, WNT5A, WNT6, WNT7B, WNT7A, WNT8B, WNT8A, WNT9B, WNT9A, WNT10A, WNT10B, WNT11, WNT16)
- WNT1 group -> FZD2 group
- GPC3 -> IGF2; WNT1 group
- IGF2 -> IGF1R
- IGF1R -> MAPK1/MAPK3 (phosphorylation, indirect effect)
- SHH/IHH --- Heparan sulfate
- SHH/IHH -> GPC3
- SHH/IHH -+- PTCH1
- PTCH1 --- SMO
- LUM -> FASLG
- LUM -| MDM2; TGFB2
- FASLG -> FAS
- TGFB2 -> SMAD2/110583310 [SMAD2] (phosphorylation, indirect effect)
- MDM2 -| TP53
- HSPG2 -> ITGA2/ITGB1; VEGFA
- HSPG2 ... HSPG2
- ITGA2/ITGB1 -> PTPN6; PRKACB/PRKACA
- PTPN6 -| KDR (dephosphorylation)
- PRKACB/PRKACA -> PTK2 (phosphorylation)
- PTK2 -> MAPK13 group (MAPK13, MAPK14, MAPK12, MAPK11)
- MAPK13 group -> HSPB2 (phosphorylation)
- VEGFA -> KDR
- Heparan sulfate --- VEGFA

Genes:
- WNT2B (110580388): protein Wnt-2b [K00182]
- WNT2 (110588994): protein Wnt-2 [K00182]
- WNT3 (110570451): proto-oncogene Wnt-3 isoform X1 [K00312]
- WNT4 (110575377): protein Wnt-4 [K00408]
- WNT5B (110580933): protein Wnt-5b [K00444]
- WNT5A (110584850): protein Wnt-5a isoform X1 [K00444]
- WNT6 (110592208): protein Wnt-6 [K00445]
- WNT7B (110578288): protein Wnt-7b [K00572]
- WNT7A (110584915): protein Wnt-7a [K00572]
- WNT8B (110589521): protein Wnt-8b [K00714]
- WNT8A (110591217): protein Wnt-8a [K00714]
- PIK3CB (110570825): phosphatidylinositol 4,5-bisphosphate 3-kinase catalytic subunit beta isoform [K00922; EC 2.7.1.153]
- PIK3CD (110575119): phosphatidylinositol 4,5-bisphosphate 3-kinase catalytic subunit delta isoform isoform X1 [K00922; EC 2.7.1.153]
- PIK3CA (110582352): phosphatidylinositol 4,5-bisphosphate 3-kinase catalytic subunit alpha isoform [K00922; EC 2.7.1.153]
- WNT9B (110570486): protein Wnt-9b [K01064]
- WNT9A (110584597): protein Wnt-9a [K01064]
- PLCG1 (110579324): LOW QUALITY PROTEIN: 1-phosphatidylinositol 4,5-bisphosphate phosphodiesterase gamma-1 [K01116; EC 3.1.4.11]
- PLAU (110589115): urokinase-type plasminogen activator isoform X1 [K01348; EC 3.4.21.73]
- WNT10A (110591938): protein Wnt-10a isoform X1 [K01357]
- WNT10B (110593622): protein Wnt-10b [K01357]
- 110569944: procathepsin L-like [K01365; EC 3.4.22.15]
- WNT11 (110593438): protein Wnt-11 isoform X1 [K01384]
- MMP2 (110593361): 72 kDa type IV collagenase [K01398; EC 3.4.24.24]
- MMP9 (110579532): matrix metalloproteinase-9 isoform X1 [K01403; EC 3.4.24.35]
- WNT16 (110588989): protein Wnt-16 [K01558]
- CTNNB1 (110569652): catenin beta-1 [K02105]
- CASP3 (110584089): caspase-3 isoform X1 [K02187; EC 3.4.22.56]
- FZD2 (110573184): frizzled-2 [K02235]
- FZD3 (110588518): frizzled-3 [K02329]
- FZD4 (110577197): frizzled-4 [K02354]
- FZD8 (110578691): LOW QUALITY PROTEIN: frizzled-8 [K02375]
- FZD5 (110592244): frizzled-5 [K02375]
- FZD6 (110578752): frizzled-6 isoform X1 [K02376]
- FZD1 (110579969): frizzled-1 [K02432]
- FZD7 (110591883): frizzled-7 [K02432]
- PIK3R2 (110574558): phosphatidylinositol 3-kinase regulatory subunit beta isoform X1 [K02649]
- 110575009: phosphoinositide-3-kinase regulatory subunit alpha/beta/delta [K02649]
- PIK3R1 (110591287): phosphatidylinositol 3-kinase regulatory subunit alpha isoform X1 [K02649]
- PRKCA (110570410): protein kinase C alpha type [K02677; EC 2.7.11.13]
- HRAS (110582206): GTPase HRas isoform X1 [K02833]
- 123323805: GTPase HRas-like [K02833]
- FZD10 (110588325): frizzled-10 [K02842]
- FZD9 (110589803): frizzled-9 [K02842]
- 110571790: 40S ribosomal protein S6-like [K02991]
- RPS6 (110573840): 40S ribosomal protein S6 [K02991]
- 110578445: LOW QUALITY PROTEIN: 40S ribosomal protein S6-like [K02991]
- 110582265: LOW QUALITY PROTEIN: 40S ribosomal protein S6-like [K02991]
- SOS1 (110587156): son of sevenless homolog 1 isoform X1 [K03099]
- SOS2 (110590530): son of sevenless homolog 2 isoform X1 [K03099]
- TNF (110586713): tumor necrosis factor [K03156]
- WNT1 (110593633): proto-oncogene Wnt-1 [K03209]
- EIF4B (110577385): eukaryotic translation initiation factor 4B isoform X1 [K03258]
- DROSHA (110585795): ribonuclease 3 isoform X1 [K03685; EC 3.1.26.3]
- PLAUR (110572743): urokinase plasminogen activator surface receptor isoform X1 [K03985]
- PRKACB (110580659): cAMP-dependent protein kinase catalytic subunit beta [K04345; EC 2.7.11.11]
- PRKACA (110594123): cAMP-dependent protein kinase catalytic subunit alpha isoform X1 [K04345; EC 2.7.11.11]
- EGFR (110592687): epidermal growth factor receptor isoform X1 [K04361; EC 2.7.10.1]
- FGFR1 (110573154): fibroblast growth factor receptor 1 isoform X2 [K04362; EC 2.7.10.1]
- GRB2 (110572604): growth factor receptor-bound protein 2 [K04364]
- BRAF (110582758): serine/threonine-protein kinase B-raf isoform X1 [K04365; EC 2.7.11.1]
- RAF1 (110584928): RAF proto-oncogene serine/threonine-protein kinase isoform X2 [K04366; EC 2.7.11.1]
- MAP2K1 (110584045): dual specificity mitogen-activated protein kinase kinase 1 [K04368; EC 2.7.12.2]
- MAP2K2 (110593734): dual specificity mitogen-activated protein kinase kinase 2 [K04369; EC 2.7.12.2]
- MAPK1 (110578336): mitogen-activated protein kinase 1 isoform X1 [K04371; EC 2.7.11.24]
- MAPK3 (110589825): mitogen-activated protein kinase 3 [K04371; EC 2.7.11.24]
- ELK1 (110571415): ETS domain-containing protein Elk-1 isoform X1 [K04375]
- MYC (110578930): myc proto-oncogene protein [K04377]
- FASLG (110574012): tumor necrosis factor ligand superfamily member 6 isoform X1 [K04389]
- FAS (110585971): tumor necrosis factor receptor superfamily member 6 [K04390]
- RAC1 (110571993): ras-related C3 botulinum toxin substrate 1 isoform X1 [K04392]
- 110572663: LOW QUALITY PROTEIN: ras-related C3 botulinum toxin substrate 1-like [K04392]
- CDC42 (110575167): cell division control protein 42 homolog isoform X1 [K04393]
- 110577050: cell division control protein 42 homolog [K04393]
- 123325993: cell division control protein 42 homolog [K04393]
- PAK1 (110593463): serine/threonine-protein kinase PAK 1 [K04409; EC 2.7.11.1]
- FLNA (110574483): filamin-A isoform X1 [K04437]
- MAPK13 (110575614): mitogen-activated protein kinase 13 isoform X1 [K04441; EC 2.7.11.24]
- MAPK14 (110575674): mitogen-activated protein kinase 14 isoform X1 [K04441; EC 2.7.11.24]
- MAPK12 (110578302): mitogen-activated protein kinase 12 isoform X1 [K04441; EC 2.7.11.24]
- MAPK11 (110578303): mitogen-activated protein kinase 11 isoform X1 [K04441; EC 2.7.11.24]
- TP53 (110584444): cellular tumor antigen p53 [K04451]
- AKT1 (110571694): RAC-alpha serine/threonine-protein kinase [K04456; EC 2.7.11.1]
- AKT3 (110574156): RAC-gamma serine/threonine-protein kinase [K04456; EC 2.7.11.1]
- AKT2 (110590250): RAC-beta serine/threonine-protein kinase [K04456; EC 2.7.11.1]
- SMAD2 (110577095): mothers against decapentaplegic homolog 2 [K04500]
- 110583310: mothers against decapentaplegic homolog 2 isoform X1 [K04500]
- CCND1 (110576391): G1/S-specific cyclin-D1 [K04503]
- 110571294: LOW QUALITY PROTEIN: transforming protein RhoA-like [K04513]
- RHOA (110577553): transforming protein RhoA [K04513]
- ROCK1 (110576837): rho-associated protein kinase 1 [K04514; EC 2.7.11.39]
- CAMK2D (110575536): calcium/calmodulin-dependent protein kinase type II subunit delta isoform X4 [K04515; EC 2.7.11.17]
- CAMK2A (110586778): calcium/calmodulin-dependent protein kinase type II subunit alpha [K04515; EC 2.7.11.17]
- CAMK2G (110589302): calcium/calmodulin-dependent protein kinase type II subunit gamma isoform X1 [K04515; EC 2.7.11.17]
- CAMK2B (110592665): calcium/calmodulin-dependent protein kinase type II subunit beta [K04515; EC 2.7.11.17]
- DCN (110577879): decorin [K04660]
- RPS6KB2 (110576039): ribosomal protein S6 kinase beta-2 isoform X2 [K04688; EC 2.7.11.1]
- RPS6KB1 (110592787): ribosomal protein S6 kinase beta-1 isoform X1 [K04688; EC 2.7.11.1]
- STAT3 (110573316): signal transducer and activator of transcription 3 isoform X5 [K04692]
- CBL (110586163): E3 ubiquitin-protein ligase CBL [K04707; EC 2.3.2.27]
- ITPR1 (110584934): inositol 1,4,5-trisphosphate receptor type 1 isoform X1 [K04958]
- ITPR2 (110580957): inositol 1,4,5-trisphosphate receptor type 2 [K04959]
- ITPR3 (110575641): inositol 1,4,5-trisphosphate receptor type 3 isoform X1 [K04960]
- ERBB2 (110593180): receptor tyrosine-protein kinase erbB-2 isoform X5 [K05083; EC 2.7.10.1]
- ERBB3 (110577757): receptor tyrosine-protein kinase erbB-3 [K05084; EC 2.7.10.1]
- ERBB4 (110592019): receptor tyrosine-protein kinase erbB-4 [K05085; EC 2.7.10.1]
- IGF1R (110572370): insulin-like growth factor 1 receptor [K05087; EC 2.7.10.1]
- KDR (110590753): vascular endothelial growth factor receptor 2 [K05098; EC 2.7.10.1]
- MET (110588887): hepatocyte growth factor receptor [K05099; EC 2.7.10.1]
- IL12B (110587628): interleukin-12 subunit beta [K05425]
- VEGFA (110581991): vascular endothelial growth factor A isoform X1 [K05448]
- IGF1 (110578055): insulin-like growth factor I isoform X1 [K05459]
- HGF (110580160): hepatocyte growth factor isoform X1 [K05460]
- ACTB (110572001): actin, cytoplasmic 1 [K05692]
- ACTG1 (110572558): actin, cytoplasmic 2 [K05692]
- PTPN6 (110580855): tyrosine-protein phosphatase non-receptor type 6 [K05697; EC 3.1.3.48]
- SRC (110579592): proto-oncogene tyrosine-protein kinase Src [K05704; EC 2.7.10.2]
- FN1 (110592312): fibronectin isoform X1 [K05717]
- ITGB1 (110576795): integrin beta-1 isoform X2 [K05719]
- PTK2 (110579255): focal adhesion kinase 1 isoform X6 [K05725; EC 2.7.10.2]
- VAV3 (110580662): guanine nucleotide exchange factor VAV3 [K05730]
- VAV2 (110581631): guanine nucleotide exchange factor VAV2 [K05730]
- VAV1 (110594122): proto-oncogene vav isoform X1 [K05730]
- TIAM1 (110570117): rho guanine nucleotide exchange factor TIAM1 isoform X1 [K05731]
- SLC9A1 (110575192): sodium/hydrogen exchanger 1 [K05742]
- PXN (110592586): paxillin isoform X1 [K05760]
- RDX (110586366): radixin isoform X2 [K05762]
- MSN (110572302): moesin [K05763]
- PLCG2 (110593864): 1-phosphatidylinositol 4,5-bisphosphate phosphodiesterase gamma-2 [K05859; EC 3.1.4.11]
- PLCE1 (110589716): phosphatidylinositol phospholipase C, epsilon [K05860; EC 3.1.4.11]
- CTTN (110576394): src substrate cortactin isoform X1 [K06106]
- HCLS1 (110582428): hematopoietic lineage cell-specific protein [K06106]
- PTCH1 (110569938): patched 1 [K06225]
- SMO (110588924): smoothened homolog isoform X1 [K06226]
- COL1A2 (110579928): collagen alpha-2(I) chain [K06236]
- COL1A1 (110593078): collagen alpha-1(I) chain [K06236]
- VTN (110592960): vitronectin [K06251]
- HSPG2 (110575374): basement membrane-specific heparan sulfate proteoglycan core protein [K06255]
- CD44 (110576273): CD44 antigen isoform X1 [K06256]
- SDC1 (110587568): syndecan-1 [K06257]
- PPP1CA (110576035): serine/threonine-protein phosphatase PP1-alpha catalytic subunit isoform X1 [K06269; EC 3.1.3.16]
- PPP1CB (110587585): serine/threonine-protein phosphatase PP1-beta catalytic subunit [K06269; EC 3.1.3.16]
- PPP1CC (110588340): serine/threonine-protein phosphatase PP1-gamma catalytic subunit isoform X1 [K06269; EC 3.1.3.16]
- PPP1R12A (110570596): protein phosphatase 1 regulatory subunit 12A isoform X1 [K06270]
- PDPK1 (110587808): 3-phosphoinositide-dependent protein kinase 1 [K06276; EC 2.7.11.1]
- CAV1 (110588982): caveolin-1 isoform X1 [K06278]
- ITGA2 (110589982): integrin alpha-2 [K06481]
- ITGA5 (110577463): integrin alpha-5 [K06484]
- ITGAV (110592349): integrin alpha-V isoform X2 [K06487]
- ITGB3 (110570379): integrin beta-3 [K06493]
- CD63 (110577749): CD63 antigen [K06497]
- 123323374: LOW QUALITY PROTEIN: CD63 antigen-like [K06497]
- ITGB5 (110582565): integrin beta-5 isoform X1 [K06588]
- CDKN1A (110575681): cyclin-dependent kinase inhibitor 1 isoform X2 [K06625]
- MDM2 (110570608): E3 ubiquitin-protein ligase Mdm2 [K06643; EC 2.3.2.27]
- MTOR (110575132): serine/threonine-protein kinase mTOR isoform X1 [K07203; EC 2.7.11.1]
- 110575329: tyrosine-protein phosphatase non-receptor type 11-like [K07293; EC 3.1.3.48]
- PTPN11 (110588209): tyrosine-protein phosphatase non-receptor type 11 isoform X1 [K07293; EC 3.1.3.48]
- ARHGEF12 (110586254): rho guanine nucleotide exchange factor 12 isoform X1 [K07532]
- KRAS (110580861): GTPase KRas isoform X1 [K07827]
- NRAS (110580342): GTPase NRas [K07828]
- RRAS (110572880): ras-related protein R-Ras isoform X1 [K07829]
- RRAS2 (110576593): ras-related protein R-Ras2 [K07830]
- MRAS (110570715): ras-related protein M-Ras isoform X2 [K07831]
- HPSE (110591430): heparanase [K07964; EC 3.2.1.166]
- HPSE2 (110589466): heparanase 2 [K07965; EC 3.2.1.-]
- EZR (110583661): ezrin [K08007]
- GPC1 (110570911): glypican-1 [K08107]
- GPC3 (110575282): glypican-3 isoform X1 [K08109]
- LUM (110578004): lumican [K08122]
- HIF1A (110590734): hypoxia-inducible factor 1-alpha isoform X1 [K08268]
- HBEGF (110591023): heparin-binding EGF-like growth factor [K08523]
- ESR1 (110583291): estrogen receptor isoform X1 [K08550]
- 110583746: LOW QUALITY PROTEIN: estrogen receptor-like [K08550]
- ARAF (110571460): serine/threonine-protein kinase A-Raf isoform X1 [K08845; EC 2.7.11.1]
- TWIST2 (110570904): twist [K09069]
- TWIST1 (110579905): twist [K09069]
- TFAP4 (110587976): transcription factor AP-4 [K09108]
- ANK2 (110575494): ankyrin-2 [K09255]
- ANK3 (110589100): ankyrin-3 isoform X2 [K09259]
- HOXD10 (110592192): homrobox protein Hox-D10 [K09295]
- HSPB2 (110586190): heat shock protein beta-2 [K09543]
- GAB1 (110571268): GRB2-associated-binding protein 1 isoform X1 [K09593]
- 110588386: LOW QUALITY PROTEIN: toll-like receptor 2 [K10159]
- TLR2 (110588474): toll-like receptor 2 [K10159]
- TLR4 (110581529): toll-like receptor 4 [K10160]
- NANOG (110581015): homeobox protein NANOG isoform X1 [K10164]
- SHH (110579735): sonic hedgehog [K11988]
- IHH (110592195): indian hedgehog [K11989]
- PPP1R12B (110574078): protein phosphatase 1 regulatory subunit 12B isoform X1 [K12329]
- ARHGEF1 (110582277): rho guanine nucleotide exchange factor 1 isoform X1 [K12330]
- FRS2 (110570557): fibroblast growth factor receptor substrate 2 [K12461]
- DDX5 (110570469): probable ATP-dependent RNA helicase DDX5 [K12823; EC 5.6.2.7]
- CAV2 (110588903): caveolin-2 isoform X1 [K12958]
- CAV3 (110584860): caveolin-3 [K12959]
- TGFB1 (110590084): transforming growth factor beta-1 proprotein isoform X2 [K13375]
- TGFB2 (110588122): transforming growth factor beta-2 proprotein isoform X2 [K13376]
- IGF2 (110576079): insulin-like growth factor II [K13769]
- SDC2 (110578715): syndecan-2 [K16336]
- SDC4 (110579335): syndecan-4 isoform X1 [K16338]
- IQGAP1 (110572388): ras GTPase-activating-like protein IQGAP1 [K16848]
- THBS1 (110585587): thrombospondin-1 [K16857]
- PDCD4 (110589343): programmed cell death protein 4 [K16865]
- TIMP3 (110577915): metalloproteinase inhibitor 3 [K16866]
- NUDT16L1 (110587942): NUDT16-like protein 1 [K16867]
- ROCK2 (110587399): rho-associated protein kinase 2 [K17388; EC 2.7.11.39]
- FGF2 (110573062): LOW QUALITY PROTEIN: fibroblast growth factor 2 [K18497]
- PRKCB (110577506): protein kinase C beta type [K19662; EC 2.7.11.13]
- PRKCG (110573626): protein kinase C gamma type [K19663; EC 2.7.11.13]
